# Sphingolipid metabolism - Anaerocolumna sedimenticola
KEGG pathway anr00600
Organism: Anaerocolumna sedimenticola (Prokaryotes > Bacteria > Clostridia > Anaerocolumna)
The steps and any description are KEGG's general ones. This genome's genes are matched to them by orthology.
Class: Metabolism > Lipid metabolism

[Reactions]
- Digalactosylceramide => Galactosylceramide. Digalactosylceramide + H2O <=> Galactosylceramide + D-Galactose (R04019, EC 3.2.1.22). Catalysed by alpha-galactosidase: melA (Ana3638_17035); alpha-galactosidase: Ana3638_01260, Ana3638_05765, Ana3638_13910, Ana3638_22145, Ana3638_24540.
- Glucosylceramide => N-Acylsphingosine. Glucosylceramide + H2O <=> D-Glucose + N-Acylsphingosine (R01498, EC 3.2.1.45). Catalysed by glucosylceramidase: Ana3638_00680.
- Lactosylceramide => Glucosylceramide. Lactosylceramide + H2O <=> Glucosylceramide + D-Galactose (R03355, EC 3.2.1.23). Catalysed by beta-galactosidase: Ana3638_01415, Ana3638_07945, Ana3638_10325, Ana3638_22765.
- alpha-D-Galactosyl-(1->4)-beta-D-galactosyl-(1->4)-beta-D-glucosyl-(1<->1)-ceramide => Lactosylceramide. alpha-D-Galactosyl-(1->4)-beta-D-galactosyl-(1->4)-beta-D-glucosyl-(1<->1)-ceramide + H2O <=> D-Galactose + Lactosylceramide (R03618, EC 3.2.1.22). Catalysed by alpha-galactosidase: melA; alpha-galactosidase: Ana3638_01260, Ana3638_05765, Ana3638_13910, Ana3638_22145, Ana3638_24540.
- D-Glucosylsphingosine => Sphingosine. D-Glucosylsphingosine + H2O <=> D-Glucose + Sphingosine (R13178, EC 3.2.1.45). Catalysed by glucosylceramidase: Ana3638_00680.
